Organism: Oryza australiensis

Inferred computationally, by protein orthology, from the curated rice pathway; names of forms and residue numbers follow that pathway's proteins.

Steps in order:

(1) geranylgeranyl-chlorophyll a+NADPH->dihydrogeranylgeranyl-chlorophyll a+NADP+
Reaction: geranylgeranyl-chlorophyll a + NADPH => dihydrogeranylgeranyl-chlorophyll a + NADP+
Location: plastid stroma
Enzyme or catalyst: Homologues of geranylgeranyl reductase (LOC_OS02G51080.1)
Where:
  Homologues of geranylgeranyl reductase (LOC_OS02G51080.1) = any of AuLcomp368_c0_seq1, AuLcomp367_c0_seq1
Leads to: step 2

(2) dihydrogeranylgeranyl-chlorophyll a+NADPH->tetrahydrogeranylgeranyl-chlorophyll a+NADP+
Reaction: dihydrogeranylgeranyl-chlorophyll a + NADPH => tetrahydrogeranylgeranyl-chlorophyll a + NADP+
Location: plastid stroma
Enzyme or catalyst: Homologues of geranylgeranyl reductase (LOC_OS02G51080.1)
Leads to: step 3

(3) tetrahydrogeranylgeranyl-chlorophyll a+NADPH->chlorophyll a+NADP+
Reaction: tetrahydrogeranylgeranyl-chlorophyll a + NADPH => chlorophyll a + NADP+
Location: plastid stroma
Enzyme or catalyst: Homologues of geranylgeranyl reductase (LOC_OS02G51080.1)

Participating genes (2): AuLcomp367_c0_seq1, AuLcomp368_c0_seq1

Pathway: Chlorophyll a biosynthesis II
Plant Reactome R-OAU-1119605; GO: chlorophyll biosynthetic process (GO:0015995)

Parent pathway: Cofactor biosyntheses